1-deoxy-D-xylulose 5-phosphate biosynthesis in Streptomyces niveus

Class: Metabolic intermediate biosynthesis. Proteins placed by automatic annotation (unreviewed entries).

Sub-pathway: 1-deoxy-D-xylulose 5-phosphate from D-glyceraldehyde 3-phosphate and pyruvate
Step 1 of 1: 1-deoxy-D-xylulose-5-phosphate synthase (EC 2.2.1.7). Genes: dxs (BBN63_00930, A0A1U9QL87), dxs (BBN63_06670, A0A1U9QQQ0), dxs (BBN63_20080, A0A1U9QWH8)
  D-glyceraldehyde 3-phosphate + pyruvate + H(+) = 1-deoxy-D-xylulose 5-phosphate + CO2 [RHEA:12605]
